ANKRD44
Organism: Homo sapiens
Evidence: text mining, prediction, high-throughput screens or automatic expansion of pathway diagrams; not curated as such by hand
Identifier: Q8N8A2
Protein name: Serine/threonine-protein phosphatase 6 regulatory ankyrin repeat subunit B

Text-mined or predicted regulation:
- AR (Androgen receptor) regulates transcription of ANKRD44 [HTRIdb, ReMap, DoRothEA confidence D; PMID 20610535]
- Transcription factors without a cited paper, each regulates transcription of ANKRD44: ATF2, BATF, BCL11A, BCL6, CDX2, CREM, EOMES, ERG, FLI1, FOXO1, FOXP1, FOXP2, GABPA, GTF2B, HOXA9, IRF4, JUNB, MAF, MAFK, MEF2A, MEF2B, MYB, NR4A1, PPARG, RUNX1, RUNX3, SOX10, SPI1, SPIB, TBX21, TCF7, TERF1, TERF2 [ReMap, DoRothEA confidence D]; CEBPA, CTCF, E2F1, EGR1, ESR1, ETS1, FOS, FOXA1, GATA2, MITF, SOX2, TFAP2C [PAZAR, DoRothEA confidence D]; EBF1, NR3C1, POU2F2, RBPJ, RUNX2, STAT5B [ARACNe-GTEx, ReMap, DoRothEA confidence C]; ETV1 [JASPAR, ReMap, DoRothEA confidence C]; GATA3, STAT1, TAL1 [PAZAR, ReMap, DoRothEA confidence B]